Malonyl-CoA biosynthesis in Polaribacter gangjinensis

Class: Lipid metabolism. Proteins placed by automatic annotation (unreviewed entries).

Sub-pathway: malonyl-CoA from acetyl-CoA
Step 1 of 1: biotin carboxylase (EC 6.3.4.14). Genes: BTO13_09310 (A0A2S7WCS2)
  N(6)-biotinyl-L-lysyl-[protein] + hydrogencarbonate + ATP = N(6)-carboxybiotinyl-L-lysyl-[protein] + ADP + phosphate + H(+) [RHEA:13501]
Step 1 of 1: acetyl-CoA carboxytransferase (EC 2.1.3.15). Genes: accA (BTO13_05540, A0A2S7WAY0), accD (BTO13_07985, A0A2S7WC31)
  N(6)-carboxybiotinyl-L-lysyl-[protein] + acetyl-CoA = N(6)-biotinyl-L-lysyl-[protein] + malonyl-CoA [RHEA:54728]
